AMP biosynthesis via de novo pathway in Cereibacter ovatus

Class: Purine metabolism. Proteins placed by automatic annotation (unreviewed entries).

Sub-pathway: AMP from IMP
Step 1 of 2: adenylosuccinate synthase (EC 6.3.4.4). Genes: purA (SAMN05878503_11323, A0A285CYU2)
  IMP + L-aspartate + GTP = N(6)-(1,2-dicarboxyethyl)-AMP + GDP + phosphate + 2 H(+) [RHEA:15753]
Step 2 of 2: adenylosuccinate lyase (EC 4.3.2.2). Genes: SAMN05878503_10181 (A0A285CIL4)
  (2S)-2-[5-amino-1-(5-phospho-beta-D-ribosyl)imidazole-4-carboxamido]succinate = 5-amino-1-(5-phospho-beta-D-ribosyl)imidazole-4-carboxamide + fumarate [RHEA:23920]
  N(6)-(1,2-dicarboxyethyl)-AMP = fumarate + AMP [RHEA:16853]
